# Nucleotide metabolism > purines > phosphotransfers > guanylate kinase

Organism: Pisum sativum
Source: MapMan bin assignment (PLAZA 5.0)

Genes assigned to this bin (4):
Psat1g184760, Psat3g079280, Psat6g127440, Psat6g206600

Identifier: 6.1.4.2
Parent bin: Nucleotide metabolism > purines > phosphotransfers
